One subsystem of Photobacterium_phosphoreum_MAG_03__testmultiplegenomes_RAST_fbamodel_SEED_model (TheMEMOLab/SalmonMicrobialGenomeAtlas_SMGA), a genome-scale metabolic model of Photobacterium phosphoreum: 3 reactions and 15 genes.
The model file names no subsystems; reactions are grouped by the subsystem or pathway that their identifiers have in BiGG, VMH, KEGG or MetaCyc, so a group may be only a fragment of its pathway.

1. acetaldehyde:NAD+ oxidoreductase (CoA-acetylating), EC 1.2.1.10
   NAD + CoA + Acetaldehyde <=> NADH + Acetyl-CoA + H+  (cytosol_0)
   Genes: (Photobacterium_phosphoreum_MAG_03__testmultiplegenomes.RAST.CDS.4550 or Photobacterium_phosphoreum_MAG_03__testmultiplegenomes.RAST.CDS.1662 or Photobacterium_phosphoreum_MAG_03__testmultiplegenomes.RAST.CDS.3551 or Photobacterium_phosphoreum_MAG_03__testmultiplegenomes.RAST.CDS.1004 or Photobacterium_phosphoreum_MAG_03__testmultiplegenomes.RAST.CDS.1005 or Photobacterium_phosphoreum_MAG_03__testmultiplegenomes.RAST.CDS.203 or Photobacterium_phosphoreum_MAG_03__testmultiplegenomes.RAST.CDS.3506 or Photobacterium_phosphoreum_MAG_03__testmultiplegenomes.RAST.CDS.3465) or Photobacterium_phosphoreum_MAG_03__testmultiplegenomes.RAST.CDS.3465

2. (S)-3-hydroxyacyl-CoA:NAD+ oxidoreductase, EC 1.1.1.157, 1.1.1.35
   NAD + 4 H+ + (3S)-3-Hydroxyadipyl-CoA <=> NADH + 3-Oxoadipyl-CoA  (cytosol_0)
   Genes: Photobacterium_phosphoreum_MAG_03__testmultiplegenomes.RAST.CDS.3330 or Photobacterium_phosphoreum_MAG_03__testmultiplegenomes.RAST.CDS.359 or Photobacterium_phosphoreum_MAG_03__testmultiplegenomes.RAST.CDS.257 or Photobacterium_phosphoreum_MAG_03__testmultiplegenomes.RAST.CDS.1864

3. L-Phenylalanine:2-oxoglutarate aminotransferase, EC 2.6.1.1, 2.6.1.5, 2.6.1.57
   2-Oxoglutarate + L-Phenylalanine <=> L-Glutamate + Phenylpyruvate  (cytosol_0)
   Genes: Photobacterium_phosphoreum_MAG_03__testmultiplegenomes.RAST.CDS.3454 or (Photobacterium_phosphoreum_MAG_03__testmultiplegenomes.RAST.CDS.3660 or Photobacterium_phosphoreum_MAG_03__testmultiplegenomes.RAST.CDS.2826)

Subsystem: Phenylalanine metabolism